Organism: Streptomyces coelicoflavus. Proteins placed by automatic annotation (unreviewed entries).

Sub-pathway: glycine from L-threonine
Step 1 of 2: L-threonine 3-dehydrogenase (EC 1.1.1.103). Genes: tdh (G3I46_18225, A0A6N9UL88)
  L-threonine + NAD(+) = (2S)-2-amino-3-oxobutanoate + NADH + H(+) [RHEA:13161]
Step 2 of 2: glycine C-acetyltransferase (EC 2.3.1.29). Genes: kbl (G3I46_18230, A0A6N9UPE4)
  glycine + acetyl-CoA = (2S)-2-amino-3-oxobutanoate + CoA [RHEA:20736]

Pathway: L-threonine degradation via oxydo-reductase pathway (amino-acid degradation) in Streptomyces coelicoflavus.
